D-ribose degradation in Ahniella affigens

Class: Carbohydrate metabolism. Proteins placed by automatic annotation (unreviewed entries).

Sub-pathway: D-ribose 5-phosphate from beta-D-ribopyranose
Step 2 of 2: ribokinase (EC 2.7.1.15). Genes: rbsK (C7S18_04160, A0A2P1PNN0)
  D-ribose + ATP = D-ribose 5-phosphate + ADP + H(+) [RHEA:13697]
